Organism: Maribacter algicola. Proteins placed by automatic annotation (unreviewed entries).

Sub-pathway: UDP-alpha-D-glucuronate from UDP-alpha-D-glucose
Step 1 of 1: UDP-glucose 6-dehydrogenase (EC 1.1.1.22). Genes: DZC72_02525 (A0A3R8WGA8), DZC72_14295 (A0A426RIM9)
  UDP-alpha-D-glucose + 2 NAD(+) + H2O = UDP-alpha-D-glucuronate + 2 NADH + 3 H(+) [RHEA:23596]

Pathway: UDP-alpha-D-glucuronate biosynthesis (nucleotide-sugar biosynthesis) in Maribacter algicola.
